Organism: Oropetium thomaeum
Source: MapMan bin assignment (PLAZA 5.0)

Genes assigned to this bin (3):
- Ot_Chr9_g20297
- Ot_Chr2_g05553
- Ot_Chr6_g22753

MapMan bin: Cytoskeleton organisation > nuclear dynamics > nuclear movement > SUN-WIP cytoskeleton-nucleoskeleton-linker complex > outer nuclear envelope component WIP
Identifier: 20.4.2.1.2
Parent bin: Cytoskeleton organisation > nuclear dynamics > nuclear movement > SUN-WIP cytoskeleton-nucleoskeleton-linker complex
